A KEGG organism pathway
Organism: Flavobacterium gilvum (Prokaryotes > Bacteria > Bacteroidota > Flavobacterium)
Projected from a reference pathway through KEGG orthologs, so not all of it need apply to this organism.

## Reactions
5-Oxopentanoate <=> Glutarate. 5-Oxopentanoate + NAD+ + H2O <=> Glutarate + NADH + H+ (R02401, EC 1.2.1.20). Catalysed by succinate-semialdehyde dehydrogenase / glutarate-semialdehyde dehydrogenase: EM308_16590.
Glutaryl-CoA => Crotonoyl-CoA. Glutaryl-CoA + Electron-transferring flavoprotein <=> Crotonoyl-CoA + Reduced electron-transferring flavoprotein + CO2 (R02488, EC 1.3.8.6). Catalysed by glutaryl-CoA dehydrogenase: EM308_02405.
Acetoacetyl-CoA => Acetyl-CoA. 2 Acetyl-CoA <=> CoA + Acetoacetyl-CoA (R00238, EC 2.3.1.9). Catalysed by acetyl-CoA C-acetyltransferase: EM308_13690.
L-2-Aminoadipate 6-semialdehyde <=> L-2-Aminoadipate (R13037). Catalysed by L-aminoadipate-semialdehyde dehydrogenase: EM308_03505.
[Dihydrolipoyllysine-residue succinyltransferase] S-glutaryldihydrolipoyllysine => Glutaryl-CoA. Glutaryl-CoA + Enzyme N6-(dihydrolipoyl)lysine <=> CoA + [Dihydrolipoyllysine-residue succinyltransferase] S-glutaryldihydrolipoyllysine (R02571, EC 2.3.1.61). Catalysed by 2-oxoglutarate dehydrogenase E2 component (dihydrolipoamide succinyltransferase): EM308_05520, EM308_16720.
Enzyme N6-(dihydrolipoyl)lysine => Enzyme N6-(lipoyl)lysine. Enzyme N6-(dihydrolipoyl)lysine + NAD+ <=> Enzyme N6-(lipoyl)lysine + NADH + H+ (R07618, EC 1.8.1.4). Catalysed by dihydrolipoyl dehydrogenase: EM308_10000, EM308_11100.
4-Trimethylammoniobutanal => 4-Trimethylammoniobutanoate. 4-Trimethylammoniobutanal + NAD+ + H2O <=> 4-Trimethylammoniobutanoate + NADH + H+ (R03283, EC 1.2.1.3). Catalysed by aldehyde dehydrogenase (NAD+): EM308_13980.

The pathway described above: Lysine degradation - Flavobacterium gilvum
KEGG pathway fgl00310
Class: Metabolism > Amino acid metabolism
